# Purine metabolism - Streptomyces vinaceusdrappus
KEGG pathway svq00230
Organism: Streptomyces vinaceusdrappus (Prokaryotes > Bacteria > Actinomycetota > Streptomyces)
Genes are placed on KEGG's reference pathway by orthology. The organism may not use every step.
Only part of this genome's gene assignments is listed here.
Class: Metabolism > Nucleotide metabolism

De novo purine biosynthesis, PRPP + glutamine => IMP (module M00048, complete in this genome)
Step 1: 5-Phospho-alpha-D-ribose 1-diphosphate + L-Glutamine => 5-Phosphoribosylamine. 5-Phosphoribosylamine + Diphosphate + L-Glutamate <=> L-Glutamine + 5-Phospho-alpha-D-ribose 1-diphosphate + H2O (R01072, EC 2.4.2.14). Catalysed by amidophosphoribosyltransferase: purF (N6Q81_16665).
Step 2: 5-Phosphoribosylamine => 5'-Phosphoribosylglycinamide. ATP + 5-Phosphoribosylamine + Glycine <=> ADP + Orthophosphate + 5'-Phosphoribosylglycinamide (R04144, EC 6.3.4.13). Catalysed by phosphoribosylamine---glycine ligase: purD (N6Q81_16780).
Step 3: 5'-Phosphoribosylglycinamide => 5'-Phosphoribosyl-N-formylglycinamide. 10-Formyltetrahydrofolate + 5'-Phosphoribosylglycinamide <=> Tetrahydrofolate + 5'-Phosphoribosyl-N-formylglycinamide (R04325, EC 2.1.2.2). Catalysed by phosphoribosylglycinamide formyltransferase 1: purN (N6Q81_21605).
Step 4: 5'-Phosphoribosyl-N-formylglycinamide => 2-(Formamido)-N1-(5'-phosphoribosyl)acetamidine. ATP + 5'-Phosphoribosyl-N-formylglycinamide + L-Glutamine + H2O <=> ADP + Orthophosphate + 2-(Formamido)-N1-(5'-phosphoribosyl)acetamidine + L-Glutamate (R04463, EC 6.3.5.3). Catalysed by phosphoribosylformylglycinamidine synthase subunit PurS: purS (N6Q81_16715); phosphoribosylformylglycinamidine synthase subunit PurQ / glutaminase: purQ (N6Q81_16710); phosphoribosylformylglycinamidine synthase subunit PurL: purL (N6Q81_16705).
Step 5: 2-(Formamido)-N1-(5'-phosphoribosyl)acetamidine => Aminoimidazole ribotide. ATP + 2-(Formamido)-N1-(5'-phosphoribosyl)acetamidine <=> ADP + Orthophosphate + Aminoimidazole ribotide (R04208, EC 6.3.3.1). Catalysed by phosphoribosylformylglycinamidine cyclo-ligase: purM (N6Q81_16660).
Step 6: Aminoimidazole ribotide => 5-Carboxyamino-1-(5-phospho-D-ribosyl)imidazole. Reaction R07404.
Step 7: 5-Carboxyamino-1-(5-phospho-D-ribosyl)imidazole <=> 1-(5-Phospho-D-ribosyl)-5-amino-4-imidazolecarboxylate. Reaction R07405.
Step 8: 1-(5-Phospho-D-ribosyl)-5-amino-4-imidazolecarboxylate <=> 1-(5'-Phosphoribosyl)-5-amino-4-(N-succinocarboxamide)-imidazole. ATP + 1-(5-Phospho-D-ribosyl)-5-amino-4-imidazolecarboxylate + L-Aspartate <=> ADP + Orthophosphate + 1-(5'-Phosphoribosyl)-5-amino-4-(N-succinocarboxamide)-imidazole (R04591, EC 6.3.2.6). Catalysed by phosphoribosylaminoimidazole-succinocarboxamide synthase: N6Q81_16760.
Step 9: 1-(5'-Phosphoribosyl)-5-amino-4-(N-succinocarboxamide)-imidazole <=> 1-(5'-Phosphoribosyl)-5-amino-4-imidazolecarboxamide. 1-(5'-Phosphoribosyl)-5-amino-4-(N-succinocarboxamide)-imidazole <=> Fumarate + 1-(5'-Phosphoribosyl)-5-amino-4-imidazolecarboxamide (R04559, EC 4.3.2.2). Catalysed by adenylosuccinate lyase: purB (N6Q81_05770), purB (N6Q81_34845).
Step 10: 1-(5'-Phosphoribosyl)-5-amino-4-imidazolecarboxamide => 1-(5'-Phosphoribosyl)-5-formamido-4-imidazolecarboxamide. 10-Formyltetrahydrofolate + 1-(5'-Phosphoribosyl)-5-amino-4-imidazolecarboxamide <=> Tetrahydrofolate + 1-(5'-Phosphoribosyl)-5-formamido-4-imidazolecarboxamide (R04560, EC 2.1.2.3). Catalysed by phosphoribosylaminoimidazolecarboxamide formyltransferase / IMP cyclohydrolase: purH (N6Q81_21610).
Step 11: 1-(5'-Phosphoribosyl)-5-formamido-4-imidazolecarboxamide <=> IMP. IMP + H2O <=> 1-(5'-Phosphoribosyl)-5-formamido-4-imidazolecarboxamide (R01127, EC 3.5.4.10). Catalysed by phosphoribosylaminoimidazolecarboxamide formyltransferase / IMP cyclohydrolase: purH.

Guanine ribonucleotide biosynthesis, IMP => GDP,GTP (module M00050, complete in this genome)
Step 1: IMP => Xanthosine 5'-phosphate. IMP + NAD+ + H2O <=> Xanthosine 5'-phosphate + NADH + H+ (R01130, EC 1.1.1.205). Catalysed by IMP dehydrogenase: guaB (N6Q81_21360).
Step 2: Xanthosine 5'-phosphate => GMP. ATP + Xanthosine 5'-phosphate + Ammonia <=> AMP + Diphosphate + GMP (R01230, EC 6.3.5.2). Catalysed by GMP synthase (glutamine-hydrolysing): guaA (N6Q81_21445). Alternatively: ATP + Xanthosine 5'-phosphate + L-Glutamine + H2O <=> AMP + Diphosphate + GMP + L-Glutamate (R01231, EC 6.3.5.2). Catalysed by GMP synthase (glutamine-hydrolysing): guaA.
Step 3: GMP <=> GDP. ATP + GMP <=> ADP + GDP (R00332, EC 2.7.4.8). Catalysed by guanylate kinase: gmk (N6Q81_06780).
Step 4: GDP <=> GTP. ATP + GDP <=> ADP + GTP (R00330, EC 2.7.4.6). Catalysed by nucleoside-diphosphate kinase: ndk (N6Q81_12235).

Purine degradation, xanthine => urea (module M00546, complete in this genome)
Step 1: Xanthine => Urate. Xanthine + NAD+ + H2O <=> Urate + NADH + H+ (R02103, EC 1.17.1.4). Catalysed by xanthine dehydrogenase YagS FAD-binding subunit: N6Q81_31605; xanthine dehydrogenase YagT iron-sulfur-binding subunit: N6Q81_31610.
Step 2: Urate => 5-Hydroxyisourate. Urate + Oxygen + H2O <=> 5-Hydroxyisourate + Hydrogen peroxide (R02106, EC 1.7.3.3). Catalysed by urate oxidase: pucL (N6Q81_27605).
Step 3: 5-Hydroxyisourate => 5-Hydroxy-2-oxo-4-ureido-2,5-dihydro-1H-imidazole-5-carboxylate. 5-Hydroxyisourate + H2O <=> 5-Hydroxy-2-oxo-4-ureido-2,5-dihydro-1H-imidazole-5-carboxylate (R06601, EC 3.5.2.17). Catalysed by 5-hydroxyisourate hydrolase: uraH (N6Q81_27600).
Step 4: 5-Hydroxy-2-oxo-4-ureido-2,5-dihydro-1H-imidazole-5-carboxylate => (S)-Allantoin. Reaction R06604.
Step 5: (S)-Allantoin <=> Allantoate. (S)-Allantoin + H2O <=> Allantoate (R02425, EC 3.5.2.5). Catalysed by allantoinase: allB (N6Q81_27695).
Step 6: Allantoate <=> Urea. Allantoate + H2O <=> (S)-Ureidoglycolate + Urea (R02422, EC 3.5.3.4). Catalysed by allantoicase: alc (N6Q81_27700).

Adenine ribonucleotide biosynthesis, IMP => ADP,ATP (module M00049, complete in this genome)
Step 1: IMP => N6-(1,2-Dicarboxyethyl)-AMP. Reaction R01135.
Step 2: N6-(1,2-Dicarboxyethyl)-AMP => AMP. N6-(1,2-Dicarboxyethyl)-AMP <=> Fumarate + AMP (R01083, EC 4.3.2.2). Catalysed by adenylosuccinate lyase: purB.
Step 3: AMP <=> ADP. Reaction R00127 or R00333.
Step 4: ADP <=> ATP. ATP + NDP <=> ADP + Nucleoside triphosphate (R00331, EC 2.7.4.6). Catalysed by nucleoside-diphosphate kinase: ndk.

Further reactions
* Adenosine => Inosine. Adenosine + H2O <=> Inosine + Ammonia (R01560, EC 3.5.4.4). Catalysed by adenosine deaminase: N6Q81_03945; purine-nucleoside/S-methyl-5'-thioadenosine phosphorylase / adenosine deaminase: pgeF (N6Q81_09925).
* Inosine <=> Hypoxanthine. Inosine + Orthophosphate <=> Hypoxanthine + alpha-D-Ribose 1-phosphate (R01863, EC 2.4.2.1). Catalysed by purine-nucleoside/S-methyl-5'-thioadenosine phosphorylase / adenosine deaminase: pgeF.
* Hypoxanthine => Xanthine. Hypoxanthine + NAD+ + H2O <=> Xanthine + NADH + H+ (R01768, EC 1.17.1.4). Catalysed by xanthine dehydrogenase YagS FAD-binding subunit: N6Q81_31605; xanthine dehydrogenase YagT iron-sulfur-binding subunit: N6Q81_31610.
* Guanosine <=> Guanine. Guanosine + Orthophosphate <=> Guanine + alpha-D-Ribose 1-phosphate (R02147, EC 2.4.2.1). Catalysed by purine-nucleoside/S-methyl-5'-thioadenosine phosphorylase / adenosine deaminase: pgeF.
* Hypoxanthine => IMP. IMP + Diphosphate <=> Hypoxanthine + 5-Phospho-alpha-D-ribose 1-diphosphate (R01132, EC 2.4.2.8). Catalysed by hypoxanthine phosphoribosyltransferase: hpt (N6Q81_19355).
* dADP <=> dATP. ATP + dADP <=> ADP + dATP (R01137, EC 2.7.4.6). Catalysed by nucleoside-diphosphate kinase: ndk.
* Deoxyadenosine => Deoxyinosine. Deoxyadenosine + H2O <=> Deoxyinosine + Ammonia (R02556, EC 3.5.4.4). Catalysed by adenosine deaminase: N6Q81_03945.
* Adenosine <=> Adenine. Adenosine + Orthophosphate <=> Adenine + alpha-D-Ribose 1-phosphate (R01561, EC 2.4.2.1). Catalysed by purine-nucleoside/S-methyl-5'-thioadenosine phosphorylase / adenosine deaminase: pgeF.
* Xanthine => Xanthosine 5'-phosphate. Xanthosine 5'-phosphate + Diphosphate <=> Xanthine + 5-Phospho-alpha-D-ribose 1-diphosphate (R02142, EC 2.4.2.8). Catalysed by hypoxanthine phosphoribosyltransferase: hpt.
* Urea => HCO3- + Ammonia. Urea + 2 H2O <=> HCO3- + 2 Ammonia (R13420, EC 3.5.1.5). Catalysed by urease subunit beta: N6Q81_05650; urease subunit gamma/beta: ureA (N6Q81_24655).
* ADP => P1,P4-Bis(5'-adenosyl)tetraphosphate. ADP + ATP <=> Orthophosphate + P1,P4-Bis(5'-adenosyl)tetraphosphate (R00126, EC 2.7.7.53). Catalysed by ATP adenylyltransferase: N6Q81_07035.
* ATP => 3',5'-Cyclic AMP. ATP <=> 3',5'-Cyclic AMP + Diphosphate (R00089, EC 4.6.1.1). Catalysed by adenylate cyclase: N6Q81_22155.
* Guanine => GMP. GMP + Diphosphate <=> Guanine + 5-Phospho-alpha-D-ribose 1-diphosphate (R01229, EC 2.4.2.8). Catalysed by hypoxanthine phosphoribosyltransferase: hpt.
* dGDP <=> dGTP. ATP + dGDP <=> ADP + dGTP (R01857, EC 2.7.4.6). Catalysed by nucleoside-diphosphate kinase: ndk.
* dGTP => dGMP. dGTP + H2O <=> dGMP + Diphosphate (R01855, EC 3.6.1.-). Catalysed by XTP/dITP diphosphohydrolase: rdgB (N6Q81_13600).
* dGMP <=> dGDP. ATP + dGMP <=> ADP + dGDP (R02090, EC 2.7.4.8). Catalysed by guanylate kinase: gmk.
* N6-Succino-2-amino-2'-deoxyadenylate => dZMP. N6-Succino-2-amino-2'-deoxyadenylate <=> dZMP + Fumarate (R12851, EC 4.3.2.2). Catalysed by adenylosuccinate lyase: purB.
* dZMP => dZDP. dZMP + ATP <=> dZDP + ADP (R12852, EC 2.7.4.8). Catalysed by guanylate kinase: gmk.
* dZDP => dZTP. dZDP + ATP <=> dZTP + ADP (R12853, EC 2.7.4.6). Catalysed by nucleoside-diphosphate kinase: ndk.
* dGTP => Deoxyguanosine. dGTP + H2O <=> Deoxyguanosine + Triphosphate (R01856, EC 3.1.5.1). Catalysed by dGTPase: N6Q81_11580.
* GTP => Guanosine 3'-diphosphate 5'-triphosphate. ATP + GTP <=> AMP + Guanosine 3'-diphosphate 5'-triphosphate (R00429, EC 2.7.6.5). Catalysed by GTP diphosphokinase / guanosine-3',5'-bis(diphosphate) 3'-diphosphatase: N6Q81_25840.
* Guanosine 3',5'-bis(diphosphate) <=> GDP. Guanosine 3',5'-bis(diphosphate) + H2O <=> GDP + Diphosphate (R00336, EC 3.1.7.2). Catalysed by GTP diphosphokinase / guanosine-3',5'-bis(diphosphate) 3'-diphosphatase: N6Q81_25840.
* GTP => 3',5'-Cyclic GMP. GTP <=> 3',5'-Cyclic GMP + Diphosphate (R00434, EC 4.6.1.1). Catalysed by adenylate cyclase: N6Q81_22155.
* IDP <=> ITP. ATP + IDP <=> ADP + ITP (R00722, EC 2.7.4.6). Catalysed by nucleoside-diphosphate kinase: ndk.
* ITP => IMP. ITP + H2O <=> IMP + Diphosphate (R00720, EC 3.6.1.66). Catalysed by XTP/dITP diphosphohydrolase: rdgB.
* alpha-D-Ribose 1-phosphate <=> D-Ribose 5-phosphate (R01057, EC 5.4.2.2). Catalysed by phosphoglucomutase: pgm (N6Q81_02985).
* XTP => Xanthosine 5'-phosphate. XTP + H2O <=> Xanthosine 5'-phosphate + Diphosphate (R02720, EC 3.6.1.66). Catalysed by XTP/dITP diphosphohydrolase: rdgB.
* dIDP <=> dITP. ATP + dIDP <=> ADP + dITP (R03530, EC 2.7.4.6). Catalysed by nucleoside-diphosphate kinase: ndk.
* dITP => 2'-Deoxyinosine 5'-phosphate. dITP + H2O <=> 2'-Deoxyinosine 5'-phosphate + Diphosphate (R03531, EC 3.6.1.66). Catalysed by XTP/dITP diphosphohydrolase: rdgB.
* Sulfate => Adenylyl sulfate. ATP + Sulfate <=> Diphosphate + Adenylyl sulfate (R00529, EC 2.7.7.4). Catalysed by sulfate adenylyltransferase subunit 2: cysD (N6Q81_27065).
* Adenylyl sulfate => 3'-Phosphoadenylyl sulfate. ATP + Adenylyl sulfate <=> ADP + 3'-Phosphoadenylyl sulfate (R00509, EC 2.7.1.25). Catalysed by adenylylsulfate kinase: cysC (N6Q81_27070).
* Adenylyl sulfate => P1,P4-Bis(5'-adenosyl)tetraphosphate. Adenylyl sulfate + ATP <=> Sulfate + P1,P4-Bis(5'-adenosyl)tetraphosphate (R01618, EC 2.7.7.53). Catalysed by ATP adenylyltransferase: N6Q81_07035.

Modules complete in this genome
* De novo purine biosynthesis, PRPP + glutamine => IMP (M00048)
* Adenine ribonucleotide biosynthesis, IMP => ADP,ATP (M00049)
* Guanine ribonucleotide biosynthesis, IMP => GDP,GTP (M00050)
* Purine degradation, xanthine => urea (M00546)
